Phosphatidylglycerol biosynthesis in Massiliimicrobium timonense

Class: Phospholipid metabolism. Proteins placed by automatic annotation (unreviewed entries).

Sub-pathway: phosphatidylglycerol from CDP-diacylglycerol
Step 1 of 2: CDP-diacylglycerol--glycerol-3-phosphate 1-phosphatidyltransferase (EC 2.7.8.5). Genes: B5E75_06330 (A0A1Y4SXE2)
  a CDP-1,2-diacyl-sn-glycerol + sn-glycerol 3-phosphate = a 1,2-diacyl-sn-glycero-3-phospho-(1'-sn-glycero-3'-phosphate) + CMP + H(+) [RHEA:12593]

Not placed at a step:
Other members. Genes: B5E75_08410 (A0A1Y4SX22)
